Phosphatidylethanolamine biosynthesis in Nitrospira lenta

Class: Phospholipid metabolism. Proteins placed by automatic annotation (unreviewed entries).

Sub-pathway: phosphatidylethanolamine from CDP-diacylglycerol
Step 2 of 2: phosphatidylserine decarboxylase (EC 4.1.1.65). Genes: psd (NITLEN_10498, A0A330L3H1)
  a 1,2-diacyl-sn-glycero-3-phospho-L-serine + H(+) = a 1,2-diacyl-sn-glycero-3-phosphoethanolamine + CO2 [RHEA:20828]
